Lipoprotein biosynthesis (diacylglyceryl transfer) in Streptomyces genisteinicus

Class: Protein modification. Proteins placed by automatic annotation (unreviewed entries).

Member: phosphatidylglycerol--prolipoprotein diacylglyceryl transferase (EC 2.5.1.145). Genes: lgt (IAG43_07540, A0A7H0HQI9)
  L-cysteinyl-[prolipoprotein] + a 1,2-diacyl-sn-glycero-3-phospho-(1'-sn-glycerol) = an S-1,2-diacyl-sn-glyceryl-L-cysteinyl-[prolipoprotein] + sn-glycerol 1-phosphate + H(+) [RHEA:56712]
